RNA biosynthesis > RNA polymerase III-dependent transcription > TFIIIc transcription factor complex > component TFC4/Tau131
Trifolium pratense, MapMan bin assignment (PLAZA 5.0)

Identifier: 15.4.4.4
Parent bin: RNA biosynthesis > RNA polymerase III-dependent transcription > TFIIIc transcription factor complex

Genes assigned to this bin (2):
- TPR.G32330
- TPR.G38733
